Lipid IV(A) biosynthesis in Mesorhizobium sanjuanii

Class: Glycolipid biosynthesis. Proteins placed by automatic annotation (unreviewed entries).

Sub-pathway: lipid IV(A) from (3R)-3-hydroxytetradecanoyl-[acyl-carrier-protein] and UDP-N-acetyl-alpha-D-glucosamine
Step 1 of 6: acyl-[acyl-carrier-protein]--UDP-N-acetylglucosamine O-acyltransferase (EC 2.3.1.129). Genes: lpxA (CN311_15210, A0A2A6FF08)
  a (3R)-hydroxyacyl-[ACP] + UDP-N-acetyl-alpha-D-glucosamine = a UDP-3-O-[(3R)-3-hydroxyacyl]-N-acetyl-alpha-D-glucosamine + holo-[ACP] [RHEA:67812]
Step 2 of 6: UDP-3-O-acyl-N-acetylglucosamine deacetylase (EC 3.5.1.108). Genes: lpxC (CN311_19720, A0A2A6FCC9)
  a UDP-3-O-[(3R)-3-hydroxyacyl]-N-acetyl-alpha-D-glucosamine + H2O = a UDP-3-O-[(3R)-3-hydroxyacyl]-alpha-D-glucosamine + acetate [RHEA:67816]
Step 6 of 6: tetraacyldisaccharide 4'-kinase (EC 2.7.1.130). Genes: lpxK (CN311_27725, A0A2A6F8C7)
  a lipid A disaccharide + ATP = a lipid IVA + ADP + H(+) [RHEA:67840]
